A KEGG organism pathway
Organism: Roseimicrobium sp. ORNL1 (Prokaryotes > Bacteria > Verrucomicrobiota > Roseimicrobium)
Projected from a reference pathway through KEGG orthologs, so not all of it need apply to this organism.

Reactions
L-Tyrosine <=> 3-(4-Hydroxyphenyl)pyruvate. L-Tyrosine + 2-Oxoglutarate <=> 3-(4-Hydroxyphenyl)pyruvate + L-Glutamate (R00734, EC 2.6.1.1, 2.6.1.9). Catalysed by aspartate aminotransferase: G5S37_17085; histidinol-phosphate aminotransferase: G5S37_13970.
Tyramine => 4-Hydroxyphenylacetaldehyde. Tyramine + H2O + Oxygen <=> 4-Hydroxyphenylacetaldehyde + Ammonia + Hydrogen peroxide (R02382, EC 1.4.3.4). Catalysed by monoamine oxidase: G5S37_23785.
2,4-Dihydroxyhept-2-enedioate => Succinate semialdehyde. Succinate semialdehyde + Pyruvate <=> 2,4-Dihydroxyhept-2-enedioate (R01647, EC 4.1.2.52). Catalysed by 4-hydroxy-2-oxoheptanedioate aldolase: G5S37_28210, G5S37_28235.
Dopamine => 3,4-Dihydroxyphenylacetaldehyde. Dopamine + H2O + Oxygen <=> 3,4-Dihydroxyphenylacetaldehyde + Ammonia + Hydrogen peroxide (R04300, EC 1.4.3.4). Catalysed by monoamine oxidase: G5S37_23785.
3-Methoxytyramine => 3-Methoxy-4-hydroxyphenylacetaldehyde. 3-Methoxytyramine + H2O + Oxygen <=> 3-Methoxy-4-hydroxyphenylacetaldehyde + Hydrogen peroxide + Ammonia (R04890, EC 1.4.3.4). Catalysed by monoamine oxidase: G5S37_23785.
L-Noradrenaline => 3,4-Dihydroxymandelaldehyde. L-Noradrenaline + H2O + Oxygen <=> 3,4-Dihydroxymandelaldehyde + Ammonia + Hydrogen peroxide (R02532, EC 1.4.3.4). Catalysed by monoamine oxidase: G5S37_23785.
L-Normetanephrine => 3-Methoxy-4-hydroxyphenylglycolaldehyde. L-Normetanephrine + H2O + Oxygen <=> 3-Methoxy-4-hydroxyphenylglycolaldehyde + Ammonia + Hydrogen peroxide (R04893, EC 1.4.3.4). Catalysed by monoamine oxidase: G5S37_23785.
L-Adrenaline => 3,4-Dihydroxymandelaldehyde. L-Adrenaline + H2O + Oxygen <=> 3,4-Dihydroxymandelaldehyde + Methylamine + Hydrogen peroxide (R02919, EC 1.4.3.4). Catalysed by monoamine oxidase: G5S37_23785.
L-Metanephrine => 3-Methoxy-4-hydroxyphenylglycolaldehyde. L-Metanephrine + H2O + Oxygen <=> 3-Methoxy-4-hydroxyphenylglycolaldehyde + Hydrogen peroxide + Methylamine (R04894, EC 1.4.3.4). Catalysed by monoamine oxidase: G5S37_23785.
3,4-Dihydroxyphenylethyleneglycol <=> 3,4-Dihydroxymandelaldehyde. 3,4-Dihydroxyphenylethyleneglycol + NAD+ <=> 3,4-Dihydroxymandelaldehyde + NADH + H+ (R04880, EC 1.1.1.1). Catalysed by alcohol dehydrogenase, propanol-preferring: G5S37_12300, G5S37_12780.

This pathway is Tyrosine metabolism - Roseimicrobium sp. ORNL1.
KEGG pathway roo00350
Class: Metabolism > Amino acid metabolism
